Selenocysteinyl-tRNA(Sec) biosynthesis in Pangasianodon hypophthalmus

Class: Aminoacyl-tRNA biosynthesis. Proteins placed by automatic annotation (unreviewed entries).

Sub-pathway: selenocysteinyl-tRNA(Sec) from L-seryl-tRNA(Sec) (archaeal/eukaryal route)
Step 2 of 2: O-phospho-L-seryl-tRNA(Sec):L-selenocysteinyl-tRNA synthase (EC 2.9.1.2). Genes: PHYPO_G00194740 (A0A5N5PIG6)
  O-phospho-L-seryl-tRNA(Sec) + selenophosphate + H2O = L-selenocysteinyl-tRNA(Sec) + 2 phosphate [RHEA:25041]
